Ectoine biosynthesis in Streptomyces palmae

Class: Amine and polyamine biosynthesis. Proteins placed by automatic annotation (unreviewed entries).

Sub-pathway: L-ectoine from L-aspartate 4-semialdehyde
Step 1 of 3: diaminobutyrate--2-oxoglutarate transaminase (EC 2.6.1.76). Genes: ectB (E4099_23080, A0A4Z0GPC2)
  L-2,4-diaminobutanoate + 2-oxoglutarate = L-aspartate 4-semialdehyde + L-glutamate [RHEA:11160]
Step 2 of 3: diaminobutyrate acetyltransferase (EC 2.3.1.178). Genes: ectA (E4099_23075, A0A4Z0GN03)
  L-2,4-diaminobutanoate + acetyl-CoA = (2S)-4-acetamido-2-aminobutanoate + CoA + H(+) [RHEA:16901]
Step 3 of 3: ectoine synthase (EC 4.2.1.108). Genes: ectC (E4099_23085, A0A4Z0GNS3), E4099_04270 (A0A4Z0HEH3)
  (2S)-4-acetamido-2-aminobutanoate = L-ectoine + H2O [RHEA:17281]
